# Arginine biosynthesis - Paenibacillus baekrokdamisoli
KEGG pathway pbk00220
Organism: Paenibacillus baekrokdamisoli (Prokaryotes > Bacteria > Bacilli > Paenibacillus)
The steps and any description are KEGG's general ones. This genome's genes are matched to them by orthology.
Class: Metabolism > Amino acid metabolism

Ornithine biosynthesis, glutamate => ornithine (module M00028, complete in this genome)
Step 1: L-Glutamate => N-Acetyl-L-glutamate. Acetyl-CoA + L-Glutamate <=> CoA + N-Acetyl-L-glutamate (R00259, EC 2.3.1.1). Catalysed by amino-acid N-acetyltransferase: Back11_26650; glutamate N-acetyltransferase / amino-acid N-acetyltransferase: argJ (Back11_52760); N-acetylglutamate synthase: Back11_20620.
Step 2: N-Acetyl-L-glutamate => N-Acetyl-L-glutamate 5-phosphate. ATP + N-Acetyl-L-glutamate <=> ADP + N-Acetyl-L-glutamate 5-phosphate (R02649, EC 2.7.2.8). Catalysed by acetylglutamate kinase: argB (Back11_52770).
Step 3: N-Acetyl-L-glutamate 5-phosphate => N-Acetyl-L-glutamate 5-semialdehyde. N-Acetyl-L-glutamate 5-semialdehyde + Orthophosphate + NADP+ <=> N-Acetyl-L-glutamate 5-phosphate + NADPH + H+ (R03443, EC 1.2.1.38). Catalysed by N-acetyl-gamma-glutamyl-phosphate reductase: argC (Back11_52750).
Step 4: N-Acetyl-L-glutamate 5-semialdehyde => N-Acetylornithine. N-Acetylornithine + 2-Oxoglutarate <=> N-Acetyl-L-glutamate 5-semialdehyde + L-Glutamate (R02283, EC 2.6.1.11). Catalysed by acetylornithine/N-succinyldiaminopimelate aminotransferase: argD_1 (Back11_05610), argD_2 (Back11_52780).
Step 5: N-Acetylornithine => L-Ornithine. N-Acetylornithine + H2O <=> Acetate + L-Ornithine (R00669, EC 3.5.1.16). Catalysed by acetylornithine deacetylase: Back11_48460. Alternatively: N-Acetylornithine + L-Glutamate <=> L-Ornithine + N-Acetyl-L-glutamate (R02282, EC 2.3.1.35). Catalysed by glutamate N-acetyltransferase / amino-acid N-acetyltransferase: argJ.

Arginine biosynthesis, ornithine => arginine (module M00844, complete in this genome)
Step 1: Carbamoyl phosphate + L-Ornithine => L-Citrulline. Carbamoyl phosphate + L-Ornithine <=> Orthophosphate + L-Citrulline (R01398, EC 2.1.3.3). Catalysed by ornithine carbamoyltransferase: argF (Back11_37370), Back11_52790.
Step 2: L-Citrulline + L-Aspartate => N-(L-Arginino)succinate. ATP + L-Citrulline + L-Aspartate <=> AMP + Diphosphate + N-(L-Arginino)succinate (R01954, EC 6.3.4.5). Catalysed by argininosuccinate synthase: argG (Back11_52800).
Step 3: N-(L-Arginino)succinate => L-Arginine + Fumarate. N-(L-Arginino)succinate <=> Fumarate + L-Arginine (R01086, EC 4.3.2.1). Catalysed by argininosuccinate lyase: argH (Back11_52810).

Ornithine-ammonia cycle (module M00978, partly present)
Step 1: Ammonia => L-Glutamine. ATP + L-Glutamate + Ammonia <=> ADP + Orthophosphate + L-Glutamine (R00253, EC 6.3.1.2). Catalysed by glutamine synthetase: glnA_1 (Back11_11320), glnA_2 (Back11_29400).
Step 2: L-Glutamine => Carbamoyl phosphate. 2 ATP + L-Glutamine + HCO3- + H2O <=> 2 ADP + Orthophosphate + L-Glutamate + Carbamoyl phosphate (R00575, EC 6.3.5.5). Catalysed by carbamoyl-phosphate synthase large subunit: carB (Back11_25330), Back11_63590; carbamoyl-phosphate synthase small subunit: pyrAA (Back11_25340).
Step 3: Carbamoyl phosphate => L-Citrulline. Reaction R01398 (argF, Back11_52790), as in step 1 of module M00844.
Step 4: L-Citrulline => N-(L-Arginino)succinate. Reaction R01954 (argG), as in step 2 of module M00844.
Step 5: N-(L-Arginino)succinate => L-Arginine. Reaction R01086 (argH), as in step 3 of module M00844.
Step 6: L-Arginine => CO2 + Ammonia. Reaction R13308. No gene is listed for this step.

Further reactions
  N-Acetyl-L-citrulline => L-Citrulline. N-Acetyl-L-citrulline + H2O <=> Acetate + L-Citrulline (R09107, EC 3.5.1.16). Catalysed by acetylornithine deacetylase: Back11_48460.
  L-Arginine => L-Ornithine + Urea. L-Arginine + H2O <=> L-Ornithine + Urea (R00551, EC 3.5.3.1). Catalysed by arginase: rocF (Back11_22650).
  L-Glutamate <=> Ammonia. L-Glutamate + NAD+ + H2O <=> 2-Oxoglutarate + Ammonia + NADH + H+ (R00243, EC 1.4.1.2). Catalysed by glutamate dehydrogenase: rocG (Back11_23700).
  L-Glutamate <=> Ammonia. L-Glutamate + NADP+ + H2O <=> 2-Oxoglutarate + Ammonia + NADPH + H+ (R00248, EC 1.4.1.4). Catalysed by glutamate dehydrogenase (NADP+): Back11_45410.
  L-Arginine <=> L-Citrulline. 2 L-Arginine + 3 Reduced flavodoxin + 4 Oxygen <=> 2 L-Citrulline + 2 Nitric oxide + 3 Oxidized flavodoxin + 4 H2O (R11711, EC 1.14.14.47). Catalysed by nitric-oxide synthase, bacterial: nos (Back11_50640).
  L-Glutamine => Ammonia. L-Glutamine + H2O <=> L-Glutamate + Ammonia (R00256, EC 3.5.1.2, 6.3.5.5). Catalysed by glutaminase: glsA (Back11_00700); carbamoyl-phosphate synthase large subunit: carB, Back11_63590; carbamoyl-phosphate synthase small subunit: pyrAA; phosphoribosylformylglycinamidine synthase subunit PurQ / glutaminase: purQ (Back11_39980).

Modules complete in this genome
  Ornithine biosynthesis, glutamate => ornithine (M00028)
  Arginine biosynthesis, ornithine => arginine (M00844)
